One subsystem of EMBL GEMs Pararhizobium antarcticum 59, a genome-scale metabolic model of Pararhizobium antarcticum 59: 5 reactions and 3 genes.
The model file names no subsystems; reactions are grouped by the subsystem or pathway that their identifiers have in BiGG, VMH, KEGG or MetaCyc, so a group may be only a fragment of its pathway.

reaction | equation | compartment | EC | gene rule | PMID
Nicotinate-mononucleotide adenylyltransferase | ATP + Deamino-NAD+ + L-Glutamine + H2O => AMP + L-Glutamate + H+ + NAD+ + Diphosphate | cytosol | 6.3.5.1 | WP_071834568.1 | -
NMN synthetase | H+ + Nicotinamide + 5-Phospho-alpha-D-ribose 1-diphosphate => NMN + Diphosphate | cytosol | 2.4.2.12 | WP_071833983.1 | -
Nicotinamide ribonucleotide phosphohydrolase | H2O + NMN => Phosphate + N Ribosylnicotinamide C11H15N2O5 | cytosol | 3.1.3.5 | WP_071835086.1 | -
Nicotinate D-ribonucleotide synthase (ATP) | ATP + Nicotinate D-ribonucleoside => ADP + H+ + Nicotinate D-ribonucleotide | cytosol | 2.7.1.173 | WP_071835086.1 | -
5'-nucleotidase | H2O + Nicotinate D-ribonucleotide => Phosphate + Nicotinate D-ribonucleoside | cytosol | 3.1.3.5 | - | -

Genes: WP_071834568.1, WP_071835086.1, WP_071833983.1

Subsystem: NAD Metabolism